One subsystem of Lelliottia_amnigena_S31_bc31_testmultiplegenomes (TheMEMOLab/SalmonMicrobialGenomeAtlas_SMGA), a genome-scale metabolic model of Lelliottia amnigena: 183 reactions and 529 genes (part 2 of 3).

68. sn-Glycerol 3-phosphate transport via ABC system, EC 3.6.3.20
   ATP [cytosol] + Glycerol 3-phosphate [extracellular space] + H2O [cytosol] => ADP [cytosol] + Glycerol 3-phosphate [cytosol] + H+ [cytosol] + phosphate [cytosol]
   Genes: Lelliottia_amnigena_S31_bc31__testmultiplegenomes.RAST.CDS.2715 or Lelliottia_amnigena_S31_bc31__testmultiplegenomes.RAST.CDS.2710 or (Lelliottia_amnigena_S31_bc31__testmultiplegenomes.RAST.CDS.2714 or Lelliottia_amnigena_S31_bc31__testmultiplegenomes.RAST.CDS.2713) or (Lelliottia_amnigena_S31_bc31__testmultiplegenomes.RAST.CDS.2712 or Lelliottia_amnigena_S31_bc31__testmultiplegenomes.RAST.CDS.2711)

69. glycerol-3-phosphate transport in via proton symport irreversible
   Glycerol 3-phosphate [extracellular space] + H+ [extracellular space] => Glycerol 3-phosphate [cytosol] + H+ [cytosol]
   Genes: Lelliottia_amnigena_S31_bc31__testmultiplegenomes.RAST.CDS.7046 or Lelliottia_amnigena_S31_bc31__testmultiplegenomes.RAST.CDS.7045 or Lelliottia_amnigena_S31_bc31__testmultiplegenomes.RAST.CDS.7044

70. Gly-Cys ABC transporter
   ATP [cytosol] + Gly-Cys [extracellular space] + H2O [cytosol] => ADP [cytosol] + Gly-Cys [cytosol] + H+ [cytosol] + phosphate [cytosol]
   Genes: (Lelliottia_amnigena_S31_bc31__testmultiplegenomes.RAST.CDS.8001 or Lelliottia_amnigena_S31_bc31__testmultiplegenomes.RAST.CDS.8003 or Lelliottia_amnigena_S31_bc31__testmultiplegenomes.RAST.CDS.8002) or (Lelliottia_amnigena_S31_bc31__testmultiplegenomes.RAST.CDS.8006 or Lelliottia_amnigena_S31_bc31__testmultiplegenomes.RAST.CDS.8005 or Lelliottia_amnigena_S31_bc31__testmultiplegenomes.RAST.CDS.8007 or Lelliottia_amnigena_S31_bc31__testmultiplegenomes.RAST.CDS.8004)

71. Glycerol Transport via Channel
   Glycerol [cytosol] <=> Glycerol [extracellular space]
   Genes: Lelliottia_amnigena_S31_bc31__testmultiplegenomes.RAST.CDS.2378

72. Glycine Reversible Transport via Proton Symport
   Glycine [extracellular space] + H+ [extracellular space] <=> Glycine [cytosol] + H+ [cytosol]
   Genes: Lelliottia_amnigena_S31_bc31__testmultiplegenomes.RAST.CDS.1128 or Lelliottia_amnigena_S31_bc31__testmultiplegenomes.RAST.CDS.1470

73. Guanosine Transport in via Proton Symport Reversible
   Guanosine [extracellular space] + H+ [extracellular space] <=> Guanosine [cytosol] + H+ [cytosol]
   Genes: Lelliottia_amnigena_S31_bc31__testmultiplegenomes.RAST.CDS.3471

74. Reduced glutathione import via ABC system
   ATP [cytosol] + Reduced glutathione [extracellular space] + H2O [cytosol] => ADP [cytosol] + Reduced glutathione [cytosol] + H+ [cytosol] + phosphate [cytosol]
   Genes: (Lelliottia_amnigena_S31_bc31__testmultiplegenomes.RAST.CDS.5988 or Lelliottia_amnigena_S31_bc31__testmultiplegenomes.RAST.CDS.5986 or Lelliottia_amnigena_S31_bc31__testmultiplegenomes.RAST.CDS.5987) or (Lelliottia_amnigena_S31_bc31__testmultiplegenomes.RAST.CDS.5985 or Lelliottia_amnigena_S31_bc31__testmultiplegenomes.RAST.CDS.5984) or (Lelliottia_amnigena_S31_bc31__testmultiplegenomes.RAST.CDS.5994 or Lelliottia_amnigena_S31_bc31__testmultiplegenomes.RAST.CDS.5993 or Lelliottia_amnigena_S31_bc31__testmultiplegenomes.RAST.CDS.5995 or Lelliottia_amnigena_S31_bc31__testmultiplegenomes.RAST.CDS.5996) or (Lelliottia_amnigena_S31_bc31__testmultiplegenomes.RAST.CDS.5990 or Lelliottia_amnigena_S31_bc31__testmultiplegenomes.RAST.CDS.5992 or Lelliottia_amnigena_S31_bc31__testmultiplegenomes.RAST.CDS.5989 or Lelliottia_amnigena_S31_bc31__testmultiplegenomes.RAST.CDS.5991)

75. H2O Transport via Diffusion
   H2O [extracellular space] <=> H2O [cytosol]
   Genes: Lelliottia_amnigena_S31_bc31__testmultiplegenomes.RAST.CDS.5892 or Lelliottia_amnigena_S31_bc31__testmultiplegenomes.RAST.CDS.5893 or Lelliottia_amnigena_S31_bc31__testmultiplegenomes.RAST.CDS.5894

76. Hexadecanoate transport via proton symport
   H+ [extracellular space] + Hexadecanoate (n-C16:0) [extracellular space] => H+ [cytosol] + Hexadecanoate (n-C16:0) [cytosol]
   Genes: Lelliottia_amnigena_S31_bc31__testmultiplegenomes.RAST.CDS.6905 or Lelliottia_amnigena_S31_bc31__testmultiplegenomes.RAST.CDS.4976 or Lelliottia_amnigena_S31_bc31__testmultiplegenomes.RAST.CDS.4978 or Lelliottia_amnigena_S31_bc31__testmultiplegenomes.RAST.CDS.6904

77. Heme transport via ABC system, EC 3.6.3.41
   ATP [cytosol] + H2O [cytosol] + Protoheme [extracellular space] => ADP [cytosol] + H+ [cytosol] + Protoheme [cytosol] + phosphate [cytosol]

78. hexanesulfonate transport via ABC system
   ATP [cytosol] + H2O [cytosol] + hexanesulfonate [extracellular space] => ADP [cytosol] + H+ [cytosol] + hexanesulfonate [cytosol] + phosphate [cytosol]
   Genes: Lelliottia_amnigena_S31_bc31__testmultiplegenomes.RAST.CDS.5750 or (Lelliottia_amnigena_S31_bc31__testmultiplegenomes.RAST.CDS.5754 or Lelliottia_amnigena_S31_bc31__testmultiplegenomes.RAST.CDS.5753)

79. Mercury (Hg+2) ABC transporter
   ATP [cytosol] + H2O [cytosol] + Hg2+ [cytosol] => ADP [cytosol] + H+ [cytosol] + Hg2+ [extracellular space] + phosphate [cytosol]
   Genes: Lelliottia_amnigena_S31_bc31__testmultiplegenomes.RAST.CDS.440 or Lelliottia_amnigena_S31_bc31__testmultiplegenomes.RAST.CDS.5496 or Lelliottia_amnigena_S31_bc31__testmultiplegenomes.RAST.CDS.438 or Lelliottia_amnigena_S31_bc31__testmultiplegenomes.RAST.CDS.5504 or Lelliottia_amnigena_S31_bc31__testmultiplegenomes.RAST.CDS.439 or Lelliottia_amnigena_S31_bc31__testmultiplegenomes.RAST.CDS.446 or Lelliottia_amnigena_S31_bc31__testmultiplegenomes.RAST.CDS.448 or Lelliottia_amnigena_S31_bc31__testmultiplegenomes.RAST.CDS.444 or Lelliottia_amnigena_S31_bc31__testmultiplegenomes.RAST.CDS.2683 or Lelliottia_amnigena_S31_bc31__testmultiplegenomes.RAST.CDS.5500 or Lelliottia_amnigena_S31_bc31__testmultiplegenomes.RAST.CDS.2682 or Lelliottia_amnigena_S31_bc31__testmultiplegenomes.RAST.CDS.445 or Lelliottia_amnigena_S31_bc31__testmultiplegenomes.RAST.CDS.5499 or Lelliottia_amnigena_S31_bc31__testmultiplegenomes.RAST.CDS.447 or Lelliottia_amnigena_S31_bc31__testmultiplegenomes.RAST.CDS.437 or Lelliottia_amnigena_S31_bc31__testmultiplegenomes.RAST.CDS.5498 or Lelliottia_amnigena_S31_bc31__testmultiplegenomes.RAST.CDS.2684 or Lelliottia_amnigena_S31_bc31__testmultiplegenomes.RAST.CDS.5502 or Lelliottia_amnigena_S31_bc31__testmultiplegenomes.RAST.CDS.5501 or Lelliottia_amnigena_S31_bc31__testmultiplegenomes.RAST.CDS.441

80. L-histidine transport via ABC system, EC 3.6.3.21
   ATP [cytosol] + H2O [cytosol] + L-histidine [extracellular space] => ADP [cytosol] + H+ [cytosol] + L-histidine [cytosol] + phosphate [cytosol]
   Genes: (Lelliottia_amnigena_S31_bc31__testmultiplegenomes.RAST.CDS.6952 or Lelliottia_amnigena_S31_bc31__testmultiplegenomes.RAST.CDS.6951) or Lelliottia_amnigena_S31_bc31__testmultiplegenomes.RAST.CDS.6956 or (Lelliottia_amnigena_S31_bc31__testmultiplegenomes.RAST.CDS.6954 or Lelliottia_amnigena_S31_bc31__testmultiplegenomes.RAST.CDS.6955) or Lelliottia_amnigena_S31_bc31__testmultiplegenomes.RAST.CDS.6953 or (Lelliottia_amnigena_S31_bc31__testmultiplegenomes.RAST.CDS.6958 or Lelliottia_amnigena_S31_bc31__testmultiplegenomes.RAST.CDS.6957 or Lelliottia_amnigena_S31_bc31__testmultiplegenomes.RAST.CDS.6959)

81. Hypoxanthine transport irreversible
   Hypoxanthine [extracellular space] => Hypoxanthine [cytosol]
   Genes: Lelliottia_amnigena_S31_bc31__testmultiplegenomes.RAST.CDS.1662

82. Inosine Transport in via Proton Symport, Reversible
   H+ [extracellular space] + Inosine [extracellular space] <=> H+ [cytosol] + Inosine [cytosol]
   Genes: Lelliottia_amnigena_S31_bc31__testmultiplegenomes.RAST.CDS.3471

83. isethionate transport via ABC system
   ATP [cytosol] + H2O [cytosol] + Isethionic acid [extracellular space] => ADP [cytosol] + H+ [cytosol] + Isethionic acid [cytosol] + phosphate [cytosol]
   Genes: Lelliottia_amnigena_S31_bc31__testmultiplegenomes.RAST.CDS.5750 or (Lelliottia_amnigena_S31_bc31__testmultiplegenomes.RAST.CDS.5753 or Lelliottia_amnigena_S31_bc31__testmultiplegenomes.RAST.CDS.5754)

84. Lactose transport via proton symport
   H+ [extracellular space] + Lactose [extracellular space] <=> H+ [cytosol] + Lactose [cytosol]
   Genes: Lelliottia_amnigena_S31_bc31__testmultiplegenomes.RAST.CDS.2315 or Lelliottia_amnigena_S31_bc31__testmultiplegenomes.RAST.CDS.2316 or Lelliottia_amnigena_S31_bc31__testmultiplegenomes.RAST.CDS.2317

85. L-leucine transport via ABC system
   ATP [cytosol] + H2O [cytosol] + L-leucine [extracellular space] => ADP [cytosol] + H+ [cytosol] + L-leucine [cytosol] + phosphate [cytosol]
   Genes: (Lelliottia_amnigena_S31_bc31__testmultiplegenomes.RAST.CDS.2706 or Lelliottia_amnigena_S31_bc31__testmultiplegenomes.RAST.CDS.2705) or Lelliottia_amnigena_S31_bc31__testmultiplegenomes.RAST.CDS.2707 or Lelliottia_amnigena_S31_bc31__testmultiplegenomes.RAST.CDS.2698 or (Lelliottia_amnigena_S31_bc31__testmultiplegenomes.RAST.CDS.4933 or Lelliottia_amnigena_S31_bc31__testmultiplegenomes.RAST.CDS.4949 or Lelliottia_amnigena_S31_bc31__testmultiplegenomes.RAST.CDS.4950) or (Lelliottia_amnigena_S31_bc31__testmultiplegenomes.RAST.CDS.2702 or Lelliottia_amnigena_S31_bc31__testmultiplegenomes.RAST.CDS.2703) or Lelliottia_amnigena_S31_bc31__testmultiplegenomes.RAST.CDS.2704 or Lelliottia_amnigena_S31_bc31__testmultiplegenomes.RAST.CDS.2708

86. L-Lactate Reversible Transport via Proton Symport
   H+ [extracellular space] + L-lactate [extracellular space] <=> H+ [cytosol] + L-lactate [cytosol]
   Genes: Lelliottia_amnigena_S31_bc31__testmultiplegenomes.RAST.CDS.1893 or Lelliottia_amnigena_S31_bc31__testmultiplegenomes.RAST.CDS.1892 or Lelliottia_amnigena_S31_bc31__testmultiplegenomes.RAST.CDS.1895 or Lelliottia_amnigena_S31_bc31__testmultiplegenomes.RAST.CDS.1894

87. maltohexaose transport via ABC system
   ATP [cytosol] + H2O [cytosol] + Maltohexaose [extracellular space] => ADP [cytosol] + H+ [cytosol] + Maltohexaose [cytosol] + phosphate [cytosol]
   Genes: (Lelliottia_amnigena_S31_bc31__testmultiplegenomes.RAST.CDS.1705 or Lelliottia_amnigena_S31_bc31__testmultiplegenomes.RAST.CDS.1704) or (Lelliottia_amnigena_S31_bc31__testmultiplegenomes.RAST.CDS.1706 or Lelliottia_amnigena_S31_bc31__testmultiplegenomes.RAST.CDS.1707)

88. Maltotriose transport via ABC system, EC 3.6.3
   ATP [cytosol] + H2O [cytosol] + maltotriose [extracellular space] => ADP [cytosol] + H+ [cytosol] + maltotriose [cytosol] + phosphate [cytosol]
   Genes: (Lelliottia_amnigena_S31_bc31__testmultiplegenomes.RAST.CDS.1704 or Lelliottia_amnigena_S31_bc31__testmultiplegenomes.RAST.CDS.1705) or (Lelliottia_amnigena_S31_bc31__testmultiplegenomes.RAST.CDS.1706 or Lelliottia_amnigena_S31_bc31__testmultiplegenomes.RAST.CDS.1707)

89. maltose transport via ABC system, EC 3.6.3.19
   ATP [cytosol] + H2O [cytosol] + Maltose [extracellular space] => ADP [cytosol] + H+ [cytosol] + Maltose [cytosol] + phosphate [cytosol]
   Genes: (Lelliottia_amnigena_S31_bc31__testmultiplegenomes.RAST.CDS.1708 or Lelliottia_amnigena_S31_bc31__testmultiplegenomes.RAST.CDS.1709) or (Lelliottia_amnigena_S31_bc31__testmultiplegenomes.RAST.CDS.703 or Lelliottia_amnigena_S31_bc31__testmultiplegenomes.RAST.CDS.701 or Lelliottia_amnigena_S31_bc31__testmultiplegenomes.RAST.CDS.702 or Lelliottia_amnigena_S31_bc31__testmultiplegenomes.RAST.CDS.704 or Lelliottia_amnigena_S31_bc31__testmultiplegenomes.RAST.CDS.3605) or (Lelliottia_amnigena_S31_bc31__testmultiplegenomes.RAST.CDS.1705 or Lelliottia_amnigena_S31_bc31__testmultiplegenomes.RAST.CDS.1704) or (Lelliottia_amnigena_S31_bc31__testmultiplegenomes.RAST.CDS.1711 or Lelliottia_amnigena_S31_bc31__testmultiplegenomes.RAST.CDS.1710 or Lelliottia_amnigena_S31_bc31__testmultiplegenomes.RAST.CDS.1712) or (Lelliottia_amnigena_S31_bc31__testmultiplegenomes.RAST.CDS.703 or Lelliottia_amnigena_S31_bc31__testmultiplegenomes.RAST.CDS.3606 or Lelliottia_amnigena_S31_bc31__testmultiplegenomes.RAST.CDS.701 or Lelliottia_amnigena_S31_bc31__testmultiplegenomes.RAST.CDS.702 or Lelliottia_amnigena_S31_bc31__testmultiplegenomes.RAST.CDS.704) or (Lelliottia_amnigena_S31_bc31__testmultiplegenomes.RAST.CDS.1706 or Lelliottia_amnigena_S31_bc31__testmultiplegenomes.RAST.CDS.1707) or Lelliottia_amnigena_S31_bc31__testmultiplegenomes.RAST.CDS.1713

90. maltose transport via PEP:Pyr PTS
   Maltose [extracellular space] + Phosphoenolpyruvate [cytosol] => Maltose 6-phosphate [cytosol] + Pyruvate [cytosol]
   Genes: (Lelliottia_amnigena_S31_bc31__testmultiplegenomes.RAST.CDS.1704 or Lelliottia_amnigena_S31_bc31__testmultiplegenomes.RAST.CDS.1705) or (Lelliottia_amnigena_S31_bc31__testmultiplegenomes.RAST.CDS.6832 or Lelliottia_amnigena_S31_bc31__testmultiplegenomes.RAST.CDS.6831 or Lelliottia_amnigena_S31_bc31__testmultiplegenomes.RAST.CDS.6833 or Lelliottia_amnigena_S31_bc31__testmultiplegenomes.RAST.CDS.6834) or (Lelliottia_amnigena_S31_bc31__testmultiplegenomes.RAST.CDS.6714 or Lelliottia_amnigena_S31_bc31__testmultiplegenomes.RAST.CDS.6712 or Lelliottia_amnigena_S31_bc31__testmultiplegenomes.RAST.CDS.3861 or Lelliottia_amnigena_S31_bc31__testmultiplegenomes.RAST.CDS.6713) or (Lelliottia_amnigena_S31_bc31__testmultiplegenomes.RAST.CDS.2124 or Lelliottia_amnigena_S31_bc31__testmultiplegenomes.RAST.CDS.2127 or Lelliottia_amnigena_S31_bc31__testmultiplegenomes.RAST.CDS.2125 or Lelliottia_amnigena_S31_bc31__testmultiplegenomes.RAST.CDS.2126) or (Lelliottia_amnigena_S31_bc31__testmultiplegenomes.RAST.CDS.2125 or Lelliottia_amnigena_S31_bc31__testmultiplegenomes.RAST.CDS.2126 or Lelliottia_amnigena_S31_bc31__testmultiplegenomes.RAST.CDS.2127 or Lelliottia_amnigena_S31_bc31__testmultiplegenomes.RAST.CDS.2124) or (Lelliottia_amnigena_S31_bc31__testmultiplegenomes.RAST.CDS.6714 or Lelliottia_amnigena_S31_bc31__testmultiplegenomes.RAST.CDS.6713 or Lelliottia_amnigena_S31_bc31__testmultiplegenomes.RAST.CDS.3861 or Lelliottia_amnigena_S31_bc31__testmultiplegenomes.RAST.CDS.6712)

91. D-malate reversible transport via proton symport
   H+ [extracellular space] + D-Malate [extracellular space] <=> H+ [cytosol] + D-Malate [cytosol]
   Genes: Lelliottia_amnigena_S31_bc31__testmultiplegenomes.RAST.CDS.2598 or Lelliottia_amnigena_S31_bc31__testmultiplegenomes.RAST.CDS.2597

92. L-malate reversible transport via proton symport
   H+ [extracellular space] + L-malate [extracellular space] <=> H+ [cytosol] + L-malate [cytosol]
   Genes: (Lelliottia_amnigena_S31_bc31__testmultiplegenomes.RAST.CDS.7701 or Lelliottia_amnigena_S31_bc31__testmultiplegenomes.RAST.CDS.7702 or Lelliottia_amnigena_S31_bc31__testmultiplegenomes.RAST.CDS.7700 or Lelliottia_amnigena_S31_bc31__testmultiplegenomes.RAST.CDS.7699) or (Lelliottia_amnigena_S31_bc31__testmultiplegenomes.RAST.CDS.1577 or Lelliottia_amnigena_S31_bc31__testmultiplegenomes.RAST.CDS.1576 or Lelliottia_amnigena_S31_bc31__testmultiplegenomes.RAST.CDS.1578)

93. Mannose-6-phosphate transport via phosphate antiport
   D-Mannose 6-phosphate [extracellular space] + 2 phosphate [cytosol] => D-Mannose 6-phosphate [cytosol] + 2 phosphate [extracellular space]
   Genes: Lelliottia_amnigena_S31_bc31__testmultiplegenomes.RAST.CDS.2100

94. mannotriose transport via ABC transporter
   ATP [cytosol] + H2O [cytosol] + mannotriose (beta-1,4) [extracellular space] => ADP [cytosol] + H+ [cytosol] + mannotriose (beta-1,4) [cytosol] + phosphate [cytosol]

95. D-mannose transport via PEP:Pyr PTS
   D-Mannose [extracellular space] + Phosphoenolpyruvate [cytosol] => D-Mannose 6-phosphate [cytosol] + Pyruvate [cytosol]
   Genes: (Lelliottia_amnigena_S31_bc31__testmultiplegenomes.RAST.CDS.7841 or Lelliottia_amnigena_S31_bc31__testmultiplegenomes.RAST.CDS.7840) or (Lelliottia_amnigena_S31_bc31__testmultiplegenomes.RAST.CDS.6833 or Lelliottia_amnigena_S31_bc31__testmultiplegenomes.RAST.CDS.6834 or Lelliottia_amnigena_S31_bc31__testmultiplegenomes.RAST.CDS.6831 or Lelliottia_amnigena_S31_bc31__testmultiplegenomes.RAST.CDS.6832) or Lelliottia_amnigena_S31_bc31__testmultiplegenomes.RAST.CDS.7844 or Lelliottia_amnigena_S31_bc31__testmultiplegenomes.RAST.CDS.7844 or (Lelliottia_amnigena_S31_bc31__testmultiplegenomes.RAST.CDS.7842 or Lelliottia_amnigena_S31_bc31__testmultiplegenomes.RAST.CDS.7843)

96. D-methionine transport via ABC system
   ATP [cytosol] + H2O [cytosol] + D-Methionine [extracellular space] => ADP [cytosol] + H+ [cytosol] + D-Methionine [cytosol] + phosphate [cytosol]
   Genes: (Lelliottia_amnigena_S31_bc31__testmultiplegenomes.RAST.CDS.3958 or Lelliottia_amnigena_S31_bc31__testmultiplegenomes.RAST.CDS.412 or Lelliottia_amnigena_S31_bc31__testmultiplegenomes.RAST.CDS.413 or Lelliottia_amnigena_S31_bc31__testmultiplegenomes.RAST.CDS.3956 or Lelliottia_amnigena_S31_bc31__testmultiplegenomes.RAST.CDS.808 or Lelliottia_amnigena_S31_bc31__testmultiplegenomes.RAST.CDS.3957) and (Lelliottia_amnigena_S31_bc31__testmultiplegenomes.RAST.CDS.409 or Lelliottia_amnigena_S31_bc31__testmultiplegenomes.RAST.CDS.3959 or Lelliottia_amnigena_S31_bc31__testmultiplegenomes.RAST.CDS.3960 or Lelliottia_amnigena_S31_bc31__testmultiplegenomes.RAST.CDS.408 or Lelliottia_amnigena_S31_bc31__testmultiplegenomes.RAST.CDS.807)

97. L-methionine S-oxide transport via ABC system
   ATP [cytosol] + H2O [cytosol] + L-Methionine Sulfoxide [extracellular space] => ADP [cytosol] + H+ [cytosol] + L-Methionine Sulfoxide [cytosol] + phosphate [cytosol]
   Genes: (Lelliottia_amnigena_S31_bc31__testmultiplegenomes.RAST.CDS.3956 or Lelliottia_amnigena_S31_bc31__testmultiplegenomes.RAST.CDS.808 or Lelliottia_amnigena_S31_bc31__testmultiplegenomes.RAST.CDS.3957 or Lelliottia_amnigena_S31_bc31__testmultiplegenomes.RAST.CDS.3958 or Lelliottia_amnigena_S31_bc31__testmultiplegenomes.RAST.CDS.412 or Lelliottia_amnigena_S31_bc31__testmultiplegenomes.RAST.CDS.413) and (Lelliottia_amnigena_S31_bc31__testmultiplegenomes.RAST.CDS.807 or Lelliottia_amnigena_S31_bc31__testmultiplegenomes.RAST.CDS.408 or Lelliottia_amnigena_S31_bc31__testmultiplegenomes.RAST.CDS.409 or Lelliottia_amnigena_S31_bc31__testmultiplegenomes.RAST.CDS.3959 or Lelliottia_amnigena_S31_bc31__testmultiplegenomes.RAST.CDS.3960)

98. L-methionine R-oxide transport via ABC system
   ATP [cytosol] + H2O [cytosol] + L-methionine-R-sulfoxide [extracellular space] => ADP [cytosol] + H+ [cytosol] + L-methionine-R-sulfoxide [cytosol] + phosphate [cytosol]
   Genes: (Lelliottia_amnigena_S31_bc31__testmultiplegenomes.RAST.CDS.3956 or Lelliottia_amnigena_S31_bc31__testmultiplegenomes.RAST.CDS.3957 or Lelliottia_amnigena_S31_bc31__testmultiplegenomes.RAST.CDS.808 or Lelliottia_amnigena_S31_bc31__testmultiplegenomes.RAST.CDS.3958 or Lelliottia_amnigena_S31_bc31__testmultiplegenomes.RAST.CDS.412 or Lelliottia_amnigena_S31_bc31__testmultiplegenomes.RAST.CDS.413) and (Lelliottia_amnigena_S31_bc31__testmultiplegenomes.RAST.CDS.409 or Lelliottia_amnigena_S31_bc31__testmultiplegenomes.RAST.CDS.3960 or Lelliottia_amnigena_S31_bc31__testmultiplegenomes.RAST.CDS.3959 or Lelliottia_amnigena_S31_bc31__testmultiplegenomes.RAST.CDS.408 or Lelliottia_amnigena_S31_bc31__testmultiplegenomes.RAST.CDS.807)

99. mannitol transport via PEP:Pyr PTS
   D-Mannitol [extracellular space] + Phosphoenolpyruvate [cytosol] => D-Mannitol 1-phosphate [cytosol] + Pyruvate [cytosol]
   Genes: (Lelliottia_amnigena_S31_bc31__testmultiplegenomes.RAST.CDS.6832 or Lelliottia_amnigena_S31_bc31__testmultiplegenomes.RAST.CDS.6831 or Lelliottia_amnigena_S31_bc31__testmultiplegenomes.RAST.CDS.6834 or Lelliottia_amnigena_S31_bc31__testmultiplegenomes.RAST.CDS.6833) or (Lelliottia_amnigena_S31_bc31__testmultiplegenomes.RAST.CDS.1884 or Lelliottia_amnigena_S31_bc31__testmultiplegenomes.RAST.CDS.1885) or (Lelliottia_amnigena_S31_bc31__testmultiplegenomes.RAST.CDS.1884 or Lelliottia_amnigena_S31_bc31__testmultiplegenomes.RAST.CDS.1885) or (Lelliottia_amnigena_S31_bc31__testmultiplegenomes.RAST.CDS.1884 or Lelliottia_amnigena_S31_bc31__testmultiplegenomes.RAST.CDS.1885)

100. manganese transport via ABC system, EC 3.6.3.35
   ATP [cytosol] + H2O [cytosol] + Mn2+ [extracellular space] => ADP [cytosol] + H+ [cytosol] + Mn2+ [cytosol] + phosphate [cytosol]
   Genes: Lelliottia_amnigena_S31_bc31__testmultiplegenomes.RAST.CDS.243 and Lelliottia_amnigena_S31_bc31__testmultiplegenomes.RAST.CDS.245 and Lelliottia_amnigena_S31_bc31__testmultiplegenomes.RAST.CDS.244 and Lelliottia_amnigena_S31_bc31__testmultiplegenomes.RAST.CDS.246

101. manganese transport in via proton symport
   H+ [extracellular space] + Mn2+ [extracellular space] => H+ [cytosol] + Mn2+ [cytosol]
   Genes: Lelliottia_amnigena_S31_bc31__testmultiplegenomes.RAST.CDS.6867 or Lelliottia_amnigena_S31_bc31__testmultiplegenomes.RAST.CDS.6870 or Lelliottia_amnigena_S31_bc31__testmultiplegenomes.RAST.CDS.6869 or Lelliottia_amnigena_S31_bc31__testmultiplegenomes.RAST.CDS.6868

102. methanesulfonate transport via ABC system (periplasm)
   ATP [cytosol] + H2O [cytosol] + methanesulfonate [extracellular space] => ADP [cytosol] + H+ [cytosol] + methanesulfonate [cytosol] + phosphate [cytosol]
   Genes: Lelliottia_amnigena_S31_bc31__testmultiplegenomes.RAST.CDS.5750 or (Lelliottia_amnigena_S31_bc31__testmultiplegenomes.RAST.CDS.5753 or Lelliottia_amnigena_S31_bc31__testmultiplegenomes.RAST.CDS.5754)

103. Sodium Proton Antiporter (H:Na Is 1:1)
   H+ [extracellular space] + Sodium [cytosol] <=> H+ [cytosol] + Sodium [extracellular space]
   Genes: Lelliottia_amnigena_S31_bc31__testmultiplegenomes.RAST.CDS.2242 or Lelliottia_amnigena_S31_bc31__testmultiplegenomes.RAST.CDS.6769 or (Lelliottia_amnigena_S31_bc31__testmultiplegenomes.RAST.CDS.2478 or Lelliottia_amnigena_S31_bc31__testmultiplegenomes.RAST.CDS.2479) or (Lelliottia_amnigena_S31_bc31__testmultiplegenomes.RAST.CDS.1762 or Lelliottia_amnigena_S31_bc31__testmultiplegenomes.RAST.CDS.1761 or Lelliottia_amnigena_S31_bc31__testmultiplegenomes.RAST.CDS.1763 or Lelliottia_amnigena_S31_bc31__testmultiplegenomes.RAST.CDS.1764) or (Lelliottia_amnigena_S31_bc31__testmultiplegenomes.RAST.CDS.2182 or Lelliottia_amnigena_S31_bc31__testmultiplegenomes.RAST.CDS.2181) or (Lelliottia_amnigena_S31_bc31__testmultiplegenomes.RAST.CDS.1107 or Lelliottia_amnigena_S31_bc31__testmultiplegenomes.RAST.CDS.1106 or Lelliottia_amnigena_S31_bc31__testmultiplegenomes.RAST.CDS.1105) or (Lelliottia_amnigena_S31_bc31__testmultiplegenomes.RAST.CDS.3585 or Lelliottia_amnigena_S31_bc31__testmultiplegenomes.RAST.CDS.3586) or Lelliottia_amnigena_S31_bc31__testmultiplegenomes.RAST.CDS.980

104. Transport of Ammonium ion
   Ammonium [extracellular space] <=> Ammonium [cytosol]

105. NADH:flavorubredoxin oxidoreductase, reversible
   H+ + NADH + 2 Nitric oxide <=> H2O + Nitrous oxide + NAD+  (cytosol)
   Genes: Lelliottia_amnigena_S31_bc31__testmultiplegenomes.RAST.CDS.3768

106. nickel transport via ABC system, EC 3.6.3.24
   ATP [cytosol] + H2O [cytosol] + nickel [extracellular space] => ADP [cytosol] + H+ [cytosol] + nickel [cytosol] + phosphate [cytosol]
   Genes: Lelliottia_amnigena_S31_bc31__testmultiplegenomes.RAST.CDS.3825 or (Lelliottia_amnigena_S31_bc31__testmultiplegenomes.RAST.CDS.3832 or Lelliottia_amnigena_S31_bc31__testmultiplegenomes.RAST.CDS.3833 or Lelliottia_amnigena_S31_bc31__testmultiplegenomes.RAST.CDS.3834) or (Lelliottia_amnigena_S31_bc31__testmultiplegenomes.RAST.CDS.3826 or Lelliottia_amnigena_S31_bc31__testmultiplegenomes.RAST.CDS.3827 or Lelliottia_amnigena_S31_bc31__testmultiplegenomes.RAST.CDS.3828) or (Lelliottia_amnigena_S31_bc31__testmultiplegenomes.RAST.CDS.262 or Lelliottia_amnigena_S31_bc31__testmultiplegenomes.RAST.CDS.7289 or Lelliottia_amnigena_S31_bc31__testmultiplegenomes.RAST.CDS.785 or Lelliottia_amnigena_S31_bc31__testmultiplegenomes.RAST.CDS.7290 or Lelliottia_amnigena_S31_bc31__testmultiplegenomes.RAST.CDS.786 or Lelliottia_amnigena_S31_bc31__testmultiplegenomes.RAST.CDS.783 or Lelliottia_amnigena_S31_bc31__testmultiplegenomes.RAST.CDS.261 or Lelliottia_amnigena_S31_bc31__testmultiplegenomes.RAST.CDS.784 or Lelliottia_amnigena_S31_bc31__testmultiplegenomes.RAST.CDS.782) or (Lelliottia_amnigena_S31_bc31__testmultiplegenomes.RAST.CDS.3831 or Lelliottia_amnigena_S31_bc31__testmultiplegenomes.RAST.CDS.3829 or Lelliottia_amnigena_S31_bc31__testmultiplegenomes.RAST.CDS.3830) or (Lelliottia_amnigena_S31_bc31__testmultiplegenomes.RAST.CDS.3837 or Lelliottia_amnigena_S31_bc31__testmultiplegenomes.RAST.CDS.3835 or Lelliottia_amnigena_S31_bc31__testmultiplegenomes.RAST.CDS.3836 or Lelliottia_amnigena_S31_bc31__testmultiplegenomes.RAST.CDS.3838) or (Lelliottia_amnigena_S31_bc31__testmultiplegenomes.RAST.CDS.776 or Lelliottia_amnigena_S31_bc31__testmultiplegenomes.RAST.CDS.260 or Lelliottia_amnigena_S31_bc31__testmultiplegenomes.RAST.CDS.259 or Lelliottia_amnigena_S31_bc31__testmultiplegenomes.RAST.CDS.7288 or Lelliottia_amnigena_S31_bc31__testmultiplegenomes.RAST.CDS.775) or Lelliottia_amnigena_S31_bc31__testmultiplegenomes.RAST.CDS.3766 or (Lelliottia_amnigena_S31_bc31__testmultiplegenomes.RAST.CDS.778 or Lelliottia_amnigena_S31_bc31__testmultiplegenomes.RAST.CDS.777 or Lelliottia_amnigena_S31_bc31__testmultiplegenomes.RAST.CDS.7287 or Lelliottia_amnigena_S31_bc31__testmultiplegenomes.RAST.CDS.779 or Lelliottia_amnigena_S31_bc31__testmultiplegenomes.RAST.CDS.258)

107. NMN permease
   NMN [extracellular space] => NMN [cytosol]
   Genes: Lelliottia_amnigena_S31_bc31__testmultiplegenomes.RAST.CDS.10 or Lelliottia_amnigena_S31_bc31__testmultiplegenomes.RAST.CDS.9

108. nitrite transport in via proton symport, reversible
   H+ [extracellular space] + Nitrite [extracellular space] <=> H+ [cytosol] + Nitrite [cytosol]
   Genes: Lelliottia_amnigena_S31_bc31__testmultiplegenomes.RAST.CDS.7965 or (Lelliottia_amnigena_S31_bc31__testmultiplegenomes.RAST.CDS.4797 or Lelliottia_amnigena_S31_bc31__testmultiplegenomes.RAST.CDS.4796 or Lelliottia_amnigena_S31_bc31__testmultiplegenomes.RAST.CDS.4795)

109. nitrate transport in via proton symport
   H+ [extracellular space] + Nitrate [extracellular space] => H+ [cytosol] + Nitrate [cytosol]
   Genes: Lelliottia_amnigena_S31_bc31__testmultiplegenomes.RAST.CDS.7965 or (Lelliottia_amnigena_S31_bc31__testmultiplegenomes.RAST.CDS.4796 or Lelliottia_amnigena_S31_bc31__testmultiplegenomes.RAST.CDS.4795 or Lelliottia_amnigena_S31_bc31__testmultiplegenomes.RAST.CDS.4797)

110. O2 transport in via diffusion
   O2 [extracellular space] => O2 [cytosol]

111. Octadecanoate transport via proton symport
   H+ [extracellular space] + octadecanoate (n-C18:0) [extracellular space] => H+ [cytosol] + octadecanoate (n-C18:0) [cytosol]
   Genes: Lelliottia_amnigena_S31_bc31__testmultiplegenomes.RAST.CDS.6904 or Lelliottia_amnigena_S31_bc31__testmultiplegenomes.RAST.CDS.4976 or Lelliottia_amnigena_S31_bc31__testmultiplegenomes.RAST.CDS.6905 or Lelliottia_amnigena_S31_bc31__testmultiplegenomes.RAST.CDS.4978

112. Oxalate secretion by diffusion
   oxalate(2-) [cytosol] => oxalate(2-) [extracellular space]

113. Lead (Pb+2) ABC transporter
   ATP [cytosol] + H2O [cytosol] + Lead [cytosol] => ADP [cytosol] + H+ [cytosol] + Lead [extracellular space] + phosphate [cytosol]
   Genes: Lelliottia_amnigena_S31_bc31__testmultiplegenomes.RAST.CDS.446 or Lelliottia_amnigena_S31_bc31__testmultiplegenomes.RAST.CDS.448 or Lelliottia_amnigena_S31_bc31__testmultiplegenomes.RAST.CDS.5496 or Lelliottia_amnigena_S31_bc31__testmultiplegenomes.RAST.CDS.440 or Lelliottia_amnigena_S31_bc31__testmultiplegenomes.RAST.CDS.438 or Lelliottia_amnigena_S31_bc31__testmultiplegenomes.RAST.CDS.5504 or Lelliottia_amnigena_S31_bc31__testmultiplegenomes.RAST.CDS.439 or Lelliottia_amnigena_S31_bc31__testmultiplegenomes.RAST.CDS.5500 or Lelliottia_amnigena_S31_bc31__testmultiplegenomes.RAST.CDS.2682 or Lelliottia_amnigena_S31_bc31__testmultiplegenomes.RAST.CDS.445 or Lelliottia_amnigena_S31_bc31__testmultiplegenomes.RAST.CDS.444 or Lelliottia_amnigena_S31_bc31__testmultiplegenomes.RAST.CDS.2683 or Lelliottia_amnigena_S31_bc31__testmultiplegenomes.RAST.CDS.5498 or Lelliottia_amnigena_S31_bc31__testmultiplegenomes.RAST.CDS.5499 or Lelliottia_amnigena_S31_bc31__testmultiplegenomes.RAST.CDS.447 or Lelliottia_amnigena_S31_bc31__testmultiplegenomes.RAST.CDS.437 or Lelliottia_amnigena_S31_bc31__testmultiplegenomes.RAST.CDS.5502 or Lelliottia_amnigena_S31_bc31__testmultiplegenomes.RAST.CDS.5501 or Lelliottia_amnigena_S31_bc31__testmultiplegenomes.RAST.CDS.441 or Lelliottia_amnigena_S31_bc31__testmultiplegenomes.RAST.CDS.2684

114. L-phenylalanine reversible transport via proton symport
   H+ [extracellular space] + L-phenylalanine [extracellular space] <=> H+ [cytosol] + L-phenylalanine [cytosol]
   Genes: (Lelliottia_amnigena_S31_bc31__testmultiplegenomes.RAST.CDS.323 or Lelliottia_amnigena_S31_bc31__testmultiplegenomes.RAST.CDS.321 or Lelliottia_amnigena_S31_bc31__testmultiplegenomes.RAST.CDS.322) and (Lelliottia_amnigena_S31_bc31__testmultiplegenomes.RAST.CDS.939 or Lelliottia_amnigena_S31_bc31__testmultiplegenomes.RAST.CDS.938)

115. phosphate transport via ABC system, EC 3.6.3.27
   ATP [cytosol] + H2O [cytosol] + phosphate [extracellular space] => ADP [cytosol] + H+ [cytosol] + 2 phosphate [cytosol]
   Genes: Lelliottia_amnigena_S31_bc31__testmultiplegenomes.RAST.CDS.2180 or Lelliottia_amnigena_S31_bc31__testmultiplegenomes.RAST.CDS.2179 or Lelliottia_amnigena_S31_bc31__testmultiplegenomes.RAST.CDS.2177 or (Lelliottia_amnigena_S31_bc31__testmultiplegenomes.RAST.CDS.6096 or Lelliottia_amnigena_S31_bc31__testmultiplegenomes.RAST.CDS.4779) or Lelliottia_amnigena_S31_bc31__testmultiplegenomes.RAST.CDS.2178

116. PIt6b irreversible
   H+ [extracellular space] + phosphate [extracellular space] => H+ [cytosol] + phosphate [cytosol]
   Genes: Lelliottia_amnigena_S31_bc31__testmultiplegenomes.RAST.CDS.2651

117. PIt7ir
   3 Sodium [extracellular space] + phosphate [extracellular space] => 3 Sodium [cytosol] + phosphate [cytosol]
   Genes: Lelliottia_amnigena_S31_bc31__testmultiplegenomes.RAST.CDS.1730

118. Diphosphate export via proton symport
   H+ [cytosol] + Diphosphate [cytosol] => H+ [extracellular space] + Diphosphate [extracellular space]
   Genes: Lelliottia_amnigena_S31_bc31__testmultiplegenomes.RAST.CDS.2651

119. 3-phenylpropionate transport via proton symport, reversible
   H+ [extracellular space] + Phenylpropanoate [extracellular space] <=> H+ [cytosol] + Phenylpropanoate [cytosol]
   Genes: Lelliottia_amnigena_S31_bc31__testmultiplegenomes.RAST.CDS.6687 or Lelliottia_amnigena_S31_bc31__testmultiplegenomes.RAST.CDS.6688

120. phosphonate transport via ABC system
   ATP [cytosol] + H2O [cytosol] + Phosphonate [extracellular space] <=> ADP [cytosol] + H+ [cytosol] + phosphate [cytosol] + Phosphonate [cytosol]
   Genes: (Lelliottia_amnigena_S31_bc31__testmultiplegenomes.RAST.CDS.1610 or Lelliottia_amnigena_S31_bc31__testmultiplegenomes.RAST.CDS.1611) or (Lelliottia_amnigena_S31_bc31__testmultiplegenomes.RAST.CDS.1613 or Lelliottia_amnigena_S31_bc31__testmultiplegenomes.RAST.CDS.1612) or (Lelliottia_amnigena_S31_bc31__testmultiplegenomes.RAST.CDS.1614 or Lelliottia_amnigena_S31_bc31__testmultiplegenomes.RAST.CDS.1615)

121. Transport of Proline via Pat4
   L-proline [extracellular space] <=> L-proline [cytosol]
   Genes: Lelliottia_amnigena_S31_bc31__testmultiplegenomes.RAST.CDS.1122 or Lelliottia_amnigena_S31_bc31__testmultiplegenomes.RAST.CDS.1601 or Lelliottia_amnigena_S31_bc31__testmultiplegenomes.RAST.CDS.1599 or Lelliottia_amnigena_S31_bc31__testmultiplegenomes.RAST.CDS.1123 or Lelliottia_amnigena_S31_bc31__testmultiplegenomes.RAST.CDS.1600

Subsystem: Transport, extracellular